Sulfate activation for sulfonation

Organism: Marchantia polymorpha
Source: Plant Reactome R-MPO-1119529; GO: 3'-phosphoadenosine 5'-phosphosulfate biosynthetic process (GO:0050428)

Inferred computationally, by protein orthology, from the curated rice pathway; names of forms and residue numbers follow that pathway's proteins.

Part of: Inorganic nutrients metabolism

Steps:

Step 1. sulfate+ATP->diphosphate+adenosine 5'-phosphosulfate
Inputs: ATP + SO4(2-)
Outputs: APS + diphosphate
Location: plastid stroma
Catalyst: Mp3g18890, sulfate adenylyltransferase (ATP) activity (EC 2.7.7.4)
Where:
  SO4(2-) = sulfate
  APS = 5'-adenylyl sulfate(2-)

Participating genes (1): Mp3g18890